N(7)-methylguanine-tRNA biosynthesis in Micromonospora pisi

Class: tRNA modification. Proteins placed by automatic annotation (unreviewed entries).

Member: tRNA (guanine(46)-N(7))-methyltransferase (EC 2.1.1.33). Genes: trmB (BDK92_5773, A0A495JS87)
  guanosine(46) in tRNA + S-adenosyl-L-methionine = N(7)-methylguanosine(46) in tRNA + S-adenosyl-L-homocysteine [RHEA:42708]
